Xylene degradation - Pristimantibacillus lignocellulolyticus
KEGG pathway plig00622
Organism: Pristimantibacillus lignocellulolyticus (Prokaryotes > Bacteria > Bacilli > Pristimantibacillus)
The steps and any description are KEGG's general ones. This genome's genes are matched to them by orthology.
Class: Metabolism > Xenobiotics biodegradation and metabolism

[Reactions]
- 4-Methylbenzyl alcohol => p-Tolualdehyde. 4-Methylbenzyl alcohol + NAD+ <=> p-Tolualdehyde + NADH + H+ (R05282, EC 1.1.1.90). Catalysed by aryl-alcohol dehydrogenase: NAG76_02685.
- 2-Methylbenzyl alcohol => 2-Methylbenzaldehyde. 2-Methylbenzyl alcohol + NAD+ <=> 2-Methylbenzaldehyde + NADH + H+ (R05348, EC 1.1.1.90). Catalysed by aryl-alcohol dehydrogenase: NAG76_02685.
- 3-Methylbenzyl alcohol => 3-Methylbenzaldehyde. 3-Methylbenzyl alcohol + NAD+ <=> 3-Methylbenzaldehyde + NADH + H+ (R05347, EC 1.1.1.90). Catalysed by aryl-alcohol dehydrogenase: NAG76_02685.
- 4-Hydroxy-2-oxopentanoate => Pyruvate + Acetaldehyde. Acetaldehyde + Pyruvate <=> 4-Hydroxy-2-oxopentanoate (R00750, EC 4.1.3.39). Catalysed by 4-hydroxy 2-oxovalerate aldolase: NAG76_13150.
- 4-Methylcatechol => 2-Hydroxy-5-methyl-cis,cis-muconic semialdehyde. 4-Methylcatechol + Oxygen <=> 2-Hydroxy-5-methyl-cis,cis-muconic semialdehyde (R05295, EC 1.13.11.2). Catalysed by catechol 2,3-dioxygenase: NAG76_02980.
- 2,3-Dihydroxytoluene => 2-Hydroxy-6-keto-2,4-heptadienoate. 2,3-Dihydroxytoluene + Oxygen <=> 2-Hydroxy-6-keto-2,4-heptadienoate (R04089, EC 1.13.11.2). Catalysed by catechol 2,3-dioxygenase: NAG76_02980.
